Benzoate degradation - Butyrivibrio hungatei
KEGG pathway bhu00362
Organism: Butyrivibrio hungatei (Prokaryotes > Bacteria > Clostridia > Butyrivibrio)
The steps and any description are KEGG's general ones. This genome's genes are matched to them by orthology.
Class: Metabolism > Xenobiotics biodegradation and metabolism

Reactions
  2-Carboxy-2,5-dihydro-5-oxofuran-2-acetate <=> 2-Oxo-2,3-dihydrofuran-5-acetate. 2-Carboxy-2,5-dihydro-5-oxofuran-2-acetate <=> 2-Oxo-2,3-dihydrofuran-5-acetate + CO2 (R03470, EC 4.1.1.44). Catalysed by 4-carboxymuconolactone decarboxylase: bhn_I0271.
  (S)-3-Hydroxybutanoyl-CoA => Acetoacetyl-CoA. (S)-3-Hydroxybutanoyl-CoA + NADP+ <=> Acetoacetyl-CoA + NADPH + H+ (R01976, EC 1.1.1.157). Catalysed by 3-hydroxybutyryl-CoA dehydrogenase: bhn_I2224.
  Acetoacetyl-CoA => Acetyl-CoA. 2 Acetyl-CoA <=> CoA + Acetoacetyl-CoA (R00238, EC 2.3.1.9). Catalysed by acetyl-CoA C-acetyltransferase: bhn_I2215, bhn_I2226.
  Glutaconyl-1-CoA => Crotonoyl-CoA. Glutaconyl-1-CoA <=> Crotonoyl-CoA + CO2 (R03028, EC 1.3.8.6, 7.2.4.5). Catalysed by carboxybiotin decarboxylase: bhn_I1151; glutaconyl-CoA/methylmalonyl-CoA decarboxylase subunit gamma: bhn_I1150; glutaconyl-CoA/methylmalonyl-CoA decarboxylase subunit delta: bhn_I1149.
